One subsystem of Vibrio_splendidus_S51_bc46_testmultiplegenomes (TheMEMOLab/SalmonMicrobialGenomeAtlas_SMGA), a genome-scale metabolic model of Vibrio splendidus: 17 reactions and 22 genes.

1. L-Arogenate hydro-lyase, EC 4.2.1.51, 4.2.1.91
   L-Arogenate + proton -> Carbon dioxide + Water + L-phenylalanine  (cytosol)
   Genes: Vibrio_splendidus_S51_bc46__testmultiplegenomes.RAST.CDS.1873

2. L-Phenylalanine,tetrahydrobiopterin:oxygen oxidoreductase
   O2 + L-phenylalanine + 5,6,7,8-tetrahydrobiopterin -> 6,7-dihydrobiopterin + Water + L-tyrosine  (cytosol)
   Genes: Vibrio_splendidus_S51_bc46__testmultiplegenomes.RAST.CDS.4238

3. Phenylalanine Transaminase, EC 2.6.1.1, 2.6.1.5, 2.6.1.57
   2-Oxoglutarate + L-phenylalanine <-> L-glutamate + keto-phenylpyruvate  (cytosol)
   Genes: (Vibrio_splendidus_S51_bc46__testmultiplegenomes.RAST.CDS.1094 or Vibrio_splendidus_S51_bc46__testmultiplegenomes.RAST.CDS.2007) or (Vibrio_splendidus_S51_bc46__testmultiplegenomes.RAST.CDS.1234 or Vibrio_splendidus_S51_bc46__testmultiplegenomes.RAST.CDS.4274 or Vibrio_splendidus_S51_bc46__testmultiplegenomes.RAST.CDS.3392)

4. Phenylpyruvate:Oxygen Oxidoreductase (Hydroxylating, Decarboxylating), EC 1.13.11.27
   O2 + keto-phenylpyruvate -> 2-Hydroxyphenylacetate + Carbon dioxide  (cytosol)
   Genes: Vibrio_splendidus_S51_bc46__testmultiplegenomes.RAST.CDS.4232

5. L-Phenylalanine, Tetrahydrobiopterin:Oxygen Oxidoreductase (4-Hydroxylating)
   O2 + L-phenylalanine + 5,6,7,8-tetrahydrobiopterin -> 4a-hydroxytetrahydrobiopterin + L-tyrosine  (cytosol)
   Genes: Vibrio_splendidus_S51_bc46__testmultiplegenomes.RAST.CDS.4238

6. 3-deoxy-D-arabino-heptulosonate 7-phosphate synthetase, EC 2.5.1.54
   D-Erythrose 4-phosphate + Water + Phosphoenolpyruvate -> 2-Dehydro-3-deoxy-D-arabino-heptonate 7-phosphate + hydrogenphosphate  (cytosol)
   Genes: Vibrio_splendidus_S51_bc46__testmultiplegenomes.RAST.CDS.3788 or Vibrio_splendidus_S51_bc46__testmultiplegenomes.RAST.CDS.1714 or Vibrio_splendidus_S51_bc46__testmultiplegenomes.RAST.CDS.552

7. 3-dehydroquinate synthase, EC 4.2.3.4
   2-Dehydro-3-deoxy-D-arabino-heptonate 7-phosphate -> 3-Dehydroquinate + hydrogenphosphate  (cytosol)
   Genes: Vibrio_splendidus_S51_bc46__testmultiplegenomes.RAST.CDS.2918

8. 3-dehydroquinate dehydratase, irreversible, EC 4.2.1.10
   3-Dehydroquinate -> 3-Dehydroshikimate + Water  (cytosol)
   Genes: Vibrio_splendidus_S51_bc46__testmultiplegenomes.RAST.CDS.2993

9. shikimate dehydrogenase, EC 1.1.1.25, 1.1.1.282
   3-Dehydroshikimate + proton + Nicotinamide adenine dinucleotide phosphate - reduced <-> Nicotinamide adenine dinucleotide phosphate + Shikimate  (cytosol)
   Genes: Vibrio_splendidus_S51_bc46__testmultiplegenomes.RAST.CDS.3119

10. shikimate kinase, EC 2.7.1.71
   ATP + Shikimate -> ADP + proton + Shikimate 5-phosphate  (cytosol)
   Genes: Vibrio_splendidus_S51_bc46__testmultiplegenomes.RAST.CDS.2919

11. 3-phosphoshikimate 1-carboxyvinyltransferase, EC 2.5.1.19
   Phosphoenolpyruvate + Shikimate 5-phosphate <-> 5-O-(1-Carboxyvinyl)-3-phosphoshikimate + hydrogenphosphate  (cytosol)
   Genes: Vibrio_splendidus_S51_bc46__testmultiplegenomes.RAST.CDS.553 or Vibrio_splendidus_S51_bc46__testmultiplegenomes.RAST.CDS.2099

12. chorismate synthase, EC 4.2.3.5
   5-O-(1-Carboxyvinyl)-3-phosphoshikimate -> chorismate + hydrogenphosphate  (cytosol)
   Genes: Vibrio_splendidus_S51_bc46__testmultiplegenomes.RAST.CDS.2281

13. chorismate mutase, EC 5.4.99.5
   chorismate -> Prephenate  (cytosol)
   Genes: (Vibrio_splendidus_S51_bc46__testmultiplegenomes.RAST.CDS.553 or Vibrio_splendidus_S51_bc46__testmultiplegenomes.RAST.CDS.561) or (Vibrio_splendidus_S51_bc46__testmultiplegenomes.RAST.CDS.1873 or Vibrio_splendidus_S51_bc46__testmultiplegenomes.RAST.CDS.561)

14. prephenate dehydratase, EC 4.2.1.51, 4.2.1.91
   proton + Prephenate -> Carbon dioxide + Water + keto-phenylpyruvate  (cytosol)
   Genes: (Vibrio_splendidus_S51_bc46__testmultiplegenomes.RAST.CDS.553 or Vibrio_splendidus_S51_bc46__testmultiplegenomes.RAST.CDS.561) or (Vibrio_splendidus_S51_bc46__testmultiplegenomes.RAST.CDS.561 or Vibrio_splendidus_S51_bc46__testmultiplegenomes.RAST.CDS.1873)

15. 2-hydroxy-6-ketonona-2,4-dienedioic acid hydrolase, EC 3.7.1.14
   Water + 2-Hydroxy-6-oxonona-2,4-diene-1,9-dioate -> proton + 2-Oxopent-4-enoate + Succinate  (cytosol)
   Genes: Vibrio_splendidus_S51_bc46__testmultiplegenomes.RAST.CDS.3649

16. 2-oxopent-4-enoate hydratase, EC 4.2.1.80
   Water + 2-Oxopent-4-enoate -> 4-Hydroxy-2-oxopentanoate  (cytosol)
   Genes: Vibrio_splendidus_S51_bc46__testmultiplegenomes.RAST.CDS.4590 or Vibrio_splendidus_S51_bc46__testmultiplegenomes.RAST.CDS.3804

17. 2-hydroxy-6-ketononotrienedioate hydrolase, EC 3.7.1.14
   Water + 2-hydroxy-6-ketononatrienedioate -> Fumarate + proton + 2-Oxopent-4-enoate  (cytosol)
   Genes: Vibrio_splendidus_S51_bc46__testmultiplegenomes.RAST.CDS.3649

Subsystem: Phenylalanine metabolism